Vitamins and Cofactor Biosynthesis in Marinococcus halotolerans DSM 16375
Subsystem of EMBL GEMs Marinococcus halotolerans DSM 16375, a genome-scale metabolic model of Marinococcus halotolerans DSM 16375. It holds 10 reactions and 9 genes.
The model file names no subsystems; reactions are grouped by the subsystem or pathway that their identifiers have in BiGG, VMH, KEGG or MetaCyc, so a group may be only a fragment of its pathway.

1. Acyl Carrier Protein Synthase, EC 3.6.1.-
   CoA + H2O -> 2 H+ + Pantetheine 4'-phosphate + Adenosine 3',5'-bisphosphate  (cytosol)
   Genes: WP_084687319.1

2. Futalosine synthase
   Chorismate + H+ + IMP + Phosphoenolpyruvate -> CO2 + 2 Phosphate + Pyruvate + Futalosine  (cytosol)
   Genes: WP_022792272.1

3. Futalosine hydrolase, EC 3.2.2.26
   H2O + Futalosine -> Hypoxanthine + De-hypoxanthine futalosine  (cytosol)
   Genes: WP_022793253.1

4. Dehypoxanthinylfutalosine cyclase
   2 S-Adenosyl-L-methionine + 2 Flavodoxin reduced + De-hypoxanthine futalosine -> 2 5'-Deoxyadenosine + 2 Flavodoxin semi oxidized + 2 L-Methionine + Cyclic de-hypoxanthine futalosine  (cytosol)
   Genes: WP_022793117.1 or WP_022794138.1

5. 1,4-dihydroxy-6-naphthoate synthase
   Cyclic de-hypoxanthine futalosine -> 1,4-Dihydroxy-2-naphthoate + D-Glyceraldehyde  (cytosol)
   Genes: WP_022793254.1

6. Hydroxymethylpyrimidine kinase (CTP)
   4-Amino-5-hydroxymethyl-2-methylpyrimidine + CTP -> 4-Amino-2-methyl-5-phosphomethylpyrimidine + CDP + H+  (cytosol)
   Genes: WP_022792540.1

7. Hydroxymethylpyrimidine kinase (UTP)
   4-Amino-5-hydroxymethyl-2-methylpyrimidine + UTP -> 4-Amino-2-methyl-5-phosphomethylpyrimidine + H+ + UDP  (cytosol)
   Genes: WP_022792540.1

8. Hydroxymethylpyrimidine kinase (GTP)
   4-Amino-5-hydroxymethyl-2-methylpyrimidine + GTP -> 4-Amino-2-methyl-5-phosphomethylpyrimidine + GDP + H+  (cytosol)
   Genes: WP_022792540.1

9. 5,10-methylenetetrahydrofolate reductase (FADH2), EC 1.7.99.5
   FADH2 + H+ + 5,10-Methylenetetrahydrofolate -> 5-Methyltetrahydrofolate + FAD  (cytosol)
   Genes: WP_022794755.1

10. Phosphopantothenate-cysteine ligase, EC 6.3.2.5
   D-4'-Phosphopantothenate + CTP + L-Cysteine -> N-((R)-4-Phosphopantothenoyl)-L-cysteine + CDP + H+ + Phosphate  (cytosol)
   Genes: WP_022792722.1

Genes: WP_084687319.1, WP_022793254.1, WP_022793117.1, WP_022794138.1, WP_022793253.1, WP_022792272.1, WP_022792540.1, WP_022794755.1, WP_022792722.1